TRNA-queuosine biosynthesis in Thermoanaerobacter wiegelii Rt8.B1

Class: tRNA modification. Proteins placed by automatic annotation (unreviewed entries).

Member: preQ1 synthase (EC 1.7.1.13). Genes: queF (Thewi_0998, G2MR17)
  7-aminomethyl-7-carbaguanine + 2 NADP(+) = 7-cyano-7-carbaguanine + 2 NADPH + 3 H(+) [RHEA:13409]
Member: tRNA-guanosine(34) preQ1 transglycosylase (EC 2.4.2.29). Genes: tgt (Thewi_1160, G2MSZ7)
  7-aminomethyl-7-carbaguanine + guanosine(34) in tRNA = 7-aminomethyl-7-carbaguanosine(34) in tRNA + guanine [RHEA:24104]
Member: S-adenosylmethionine:tRNA ribosyltransferase-isomerase (EC 2.4.99.17). Genes: queA (Thewi_1159, G2MSZ6)
  7-aminomethyl-7-carbaguanosine(34) in tRNA + S-adenosyl-L-methionine = epoxyqueuosine(34) in tRNA + adenine + L-methionine + 2 H(+) [RHEA:32155]
